EMBL GEMs Chryseobacterium arachidis DSM 27619: Reactions with no subsystem
Organism: Chryseobacterium arachidis DSM 27619
22 reactions and 14 genes.

1. Alcohol dehydrogenase (butanol) NADP depnedent, EC 1.1.1, 1.1.1.-, 1.1.1.1
   NADP+ + Butanol => Butanal + H+ + NADPH  (cytosol)
   Genes: WP_072960723.1

2. Arsenate reductase (thioredoxin), EC 1.20.4.4
   Arsenate + Reduced thioredoxin => Arsenite + H2O + Oxidized thioredoxin  (cytosol)
   Genes: WP_072964060.1

3. Oxygen Independent coproporphyrinogen-III oxidase
   2 S-Adenosyl-L-methionine + Coproporphyrinogen III + 2 NADPH + 2 Ferredoxin (oxidized form 4:2) => 2 CO2 + 2 5'-Deoxyadenosine + 2 H+ + 2 L-Methionine + 2 NADP+ + Protoporphyrinogen IX + 2 Ferredoxin (reduced form 4:2)  (cytosol)
   Genes: WP_072957321.1

4. Biomass reaction
   0.000215957 10-Formyltetrahydrofolate + 0.497466 L-Alanine + 0.000215957 S-Adenosyl-L-methionine + 0.286451 L-Arginine + 0.233442 L-Asparagine + 0.233442 L-Aspartate + 52.4155 ATP + 0.00504062 Calcium + 0.00504062 Chloride + 0.000557809 CoA + 9.68419e-05 Co2+ + 0.129292 CTP + 0.000686609 Cu2+ + 0.0886878 L-Cysteine + 0.0253397 DATP + 0.0261638 DCTP + 0.0261638 DGTP + 0.0253397 DTTP + 0.000215957 FAD + 0.00650293 Fe2+ + 0.00756142 Fe3+ + 0.254849 L-Glutamine + 0.254849 L-Glutamate + 0.59329 Glycine + 0.208303 GTP + 47.0666 H2O + 0.0917461 L-Histidine + 0.281354 L-Isoleucine + 0.189029 Potassium + 0.436303 L-Leucine + 0.332324 L-Lysine + 0.148832 L-Methionine + 0.00840103 Magnesium + 0.000215957 5,10-Methylenetetrahydrofolate + 0.000669178 Mn2+ + 9.68419e-05 Menaquinol 8 + 0.00177318 NAD+ + 0.000432883 NADP+ + 0.179414 L-Phenylalanine + 0.214074 L-Proline + 0.000215957 Pyridoxal 5'-phosphate + 0.000215957 Riboflavin + 0.208977 L-Serine + 0.004201 Sulfate + 0.000215957 5,6,7,8-Tetrahydrofolate + 0.000215957 Thiamine diphosphate + 0.245675 L-Threonine + 0.0550478 L-Tryptophan + 0.133541 L-Tyrosine + 0.0968419 Undecaprenyl-diphospho-N-acetylmuramoyl-(N-acetylglucosamine)-L-ala-D-glu-meso-2,6-diaminopimeloyl-D-ala-D-ala + 0.139553 UTP + 0.409798 L-Valine + 0.000330231 Zinc => 52.2462 ADP + 52.2462 H+ + 52.242 Phosphate + 0.749462 Diphosphate  (cytosol)

5. Cystathionine b synthase
   L-Homocysteine + L-Serine => H2O + L Cystathionine  (cytosol)

6. Cystathionine g lyase
   H2O + L Cystathionine => 2-Oxobutanoate + L-Cysteine + Ammonium  (cytosol)
   Genes: WP_072958848.1

7. 3 hydroxyacyl CoA dehydratase  3 hydroxydodecanoyl CoA
   (S)-3-Hydroxydodecanoyl-CoA <=> H2O + Trans Dodec 2 enoyl CoA  (cytosol)

8. Glutathione peroxidase
   Oxidized glutathione + 2 H2O <=> 2 Reduced glutathione + Hydrogen peroxide  (extracellular space)
   Genes: WP_072955908.1

9. 3 hydroxyacyl CoA dehydrogenase  acetoacetyl CoA
   Acetoacetyl-CoA + H+ + NADH <=> NAD+ + S 3 Hydroxybutyryl CoA  (cytosol)
   Genes: WP_072960116.1 or WP_072960670.1

10. 3 hydroxyacyl CoA dehydratase  3 hydroxybutanoyl CoA
   S 3 Hydroxybutyryl CoA <=> Crotonoyl-CoA + H2O  (cytosol)

11. Acetohydroxy acid isomeroreductase, EC 1.1.1.86
   (S)-2-Acetolactate + H+ + NADPH => (R)-2,3-Dihydroxy-3-methylbutanoate + NADP+  (cytosol)
   Genes: WP_072956623.1

12. 3-ketoacyl-CoA thiolase, EC 2.3.1.9
   3-Oxohexanoyl-CoA + CoA => Acetyl-CoA + Butanoyl-CoA  (cytosol)
   Genes: WP_072953916.1

13. Hydroxymethylglutaryl CoA synthase (ir), EC 2.3.3.10
   Acetoacetyl-CoA + Acetyl-CoA + H2O => CoA + H+ + Hydroxymethylglutaryl CoA  (cytosol)
   Genes: WP_072958677.1

14. Hydroxymethylglutaryl CoA reductase (ir), EC 1.1.1.34
   2 H+ + 2 NADPH + Hydroxymethylglutaryl CoA => CoA + 2 NADP+ + R Mevalonate  (cytosol)
   Genes: WP_072955031.1

15. 3-ketoacyl-CoA thiolase, EC 2.3.1.9
   3-Oxooctanoyl-CoA + CoA => Acetyl-CoA + Hexanoyl-CoA (n-C6:0CoA)  (cytosol)
   Genes: WP_072953916.1

16. 3-ketoacyl-CoA thiolase, EC 2.3.1.9
   3-Oxodecanoyl-CoA + CoA => Acetyl-CoA + Octanoyl-CoA (n-C8:0CoA)  (cytosol)
   Genes: WP_072953916.1

17. 3-ketoacyl-CoA thiolase, EC 2.3.1.9
   3-Oxododecanoyl-CoA + CoA => Acetyl-CoA + Decanoyl-CoA (n-C10:0CoA)  (cytosol)
   Genes: WP_072953916.1

18. 3-ketoacyl-CoA thiolase, EC 2.3.1.9
   3-Oxotetradecanoyl-CoA + CoA => Acetyl-CoA + Dodecanoyl-CoA (n-C12:0CoA)  (cytosol)
   Genes: WP_072953916.1

19. 3-ketoacyl-CoA thiolase, EC 2.3.1.9
   3-Oxohexadecanoyl-CoA + CoA => Acetyl-CoA + Tetradecanoyl-CoA (n-C14:0CoA)  (cytosol)
   Genes: WP_072953916.1

20. Phosphoglycerate kinase
   3-Phospho-D-glyceroyl phosphate + ADP <=> 3-Phospho-D-glycerate + ATP  (cytosol)
   Genes: WP_072962947.1

21. Phosphoglycerate mutase, EC 5.4.2.12
   3-Phospho-D-glycerate <=> D-Glycerate 2-phosphate  (cytosol)
   Genes: WP_072959236.1

22. Xylose isomerase, EC 5.3.1.5
   D-Fructose => D-Glucose  (cytosol)
   Genes: WP_072961062.1